Organism: Davidia involucrata
Source: MapMan bin assignment (PLAZA 5.0)

Genes assigned to this bin (55):
Dinv01311, Dinv02538, Dinv02701, Dinv02742, Dinv07588, Dinv07990, Dinv12088, Dinv12848, Dinv12852, Dinv13120, Dinv13518, Dinv14466, Dinv14533, Dinv16428, Dinv16873, Dinv17651, Dinv17830, Dinv18728, Dinv19099, Dinv20020, Dinv20953, Dinv20990, Dinv21662, Dinv23434, Dinv23513,
Dinv23515, Dinv24930, Dinv25183, Dinv28274, Dinv28302, Dinv28333, Dinv28612, Dinv28914, Dinv30437, Dinv31142, Dinv33164, Dinv34425, Dinv34550, Dinv35782, Dinv35783, Dinv36093, Dinv36752, Dinv37077, Dinv37307, Dinv37980, Dinv38846, Dinv39173, Dinv39422, Dinv40210, Dinv40430,
Dinv42056, Dinv42061, Dinv42304, Dinv42609, Dinv44863

MapMan bin: RNA biosynthesis > transcriptional regulation > MYB  transcription factor superfamily > transcription factor (MYB-related)
Identifier: 15.5.2.2
Parent bin: RNA biosynthesis > transcriptional regulation > MYB  transcription factor superfamily
